Pathway: ATP-dependent chromatin remodeling - Ostreococcus lucimarinus
KEGG pathway olu03082
Organism: Ostreococcus lucimarinus (Eukaryotes > Plants > Green algae > Mamiellophyceae)
Projected from a reference pathway through KEGG orthologs, so not all of it need apply to this organism.
Class: Genetic Information Processing > Chromosome

## Genes
  CHR3503 (OSTLU_39168): predicted protein [K11654; EC 5.6.2.-]
  CHR3506 (OSTLU_12759): predicted protein [K11654; EC 5.6.2.-]
  OSTLU_32755: predicted protein [K02326; EC 2.7.7.7]
  OSTLU_26671: predicted protein [K10752]
  OSTLU_35336: predicted protein [K10752]
  hda (OSTLU_119518): histone deacetylase, probable [K06067; EC 3.5.1.98]
  hda2 (OSTLU_119545): histone deacetylase [K06067; EC 3.5.1.98]
  CHR3508 (OSTLU_16250): predicted protein [K11647; EC 5.6.2.-]
  CHB3501 (OSTLU_17735): predicted protein [K11649]
  CHC3501 (OSTLU_31243): predicted protein [K11650]
  ARP3503 (OSTLU_31192): predicted protein [K11340]
  BRD3501 (OSTLU_93058): predicted protein [K11757]
  BRD3503 (OSTLU_14725): predicted protein [K22184]
  OSTLU_12545: predicted protein [K05610; EC 3.4.19.12]
  RUVBL3501 (OSTLU_31398): predicted protein [K04499; EC 5.6.2.4]
  OSTLU_43499: predicted protein [K11338; EC 5.6.2.3]
  swr1 (OSTLU_119553): Swr1-Pie_related helicase [K11661; EC 5.6.2.-]
  OSTLU_31682: predicted protein [K11324]
  OSTLU_28126: predicted protein [K11341]
  OSTLU_24450: predicted protein [K11664]
  HTA3502 (OSTLU_12803): predicted protein [K11251]
  HTA3504 (OSTLU_13304): predicted protein [K11251]
  HTA3503 (OSTLU_13104): predicted protein [K11251]
  H2A (OSTLU_119619): predicted protein [K11251]
  ARP3505 (OSTLU_42575): predicted protein [K11662]
  OSTLU_15489: predicted protein [K11663]
  OSTLU_42472: predicted protein [K08874]
  OSTLU_27769: predicted protein [K11322]
  OSTLU_33437: predicted protein [K11344]
